Organism: Aquilegia oxysepala
Source: MapMan bin assignment (PLAZA 5.0)

Genes assigned to this bin (10):
Aqoxy1G00040 Aqoxy1G00453 Aqoxy2G01801 Aqoxy3G00210 Aqoxy5G01479 Aqoxy6G00253 Aqoxy6G02365 Aqoxy6G02405 Aqoxy6G02483 Aqoxy7G04153

MapMan bin: Cytoskeleton organisation > microtubular network > Kinesin microtubule-based motor protein activities > motor protein (Kinesin-7)
Identifier: 20.1.3.6
Parent bin: Cytoskeleton organisation > microtubular network > Kinesin microtubule-based motor protein activities
